# Thiamine metabolism - Aggregatibacter actinomycetemcomitans D11S-1
KEGG pathway aat00730
Organism: Aggregatibacter actinomycetemcomitans D11S-1 (Prokaryotes > Bacteria > other Gammaproteobacteria > Aggregatibacter)
The steps and any description are KEGG's general ones. This genome's genes are matched to them by orthology.
Class: Metabolism > Metabolism of cofactors and vitamins

[Reactions]
- Adenylyl-[sulfur-carrier protein] => Thiocarboxy-[sulfur-carrier protein]. [Enzyme]-S-sulfanylcysteine + Adenylyl-[sulfur-carrier protein] + Reduced acceptor <=> AMP + Thiocarboxy-[sulfur-carrier protein] + [Enzyme]-cysteine + Acceptor (R07461, EC 2.8.1.4). Catalysed by tRNA uracil 4-sulfurtransferase: D11S_1411.
- 4-Amino-2-methyl-5-(phosphooxymethyl)pyrimidine => 4-Amino-5-hydroxymethyl-2-methylpyrimidine diphosphate. ATP + 4-Amino-2-methyl-5-(phosphooxymethyl)pyrimidine <=> ADP + 4-Amino-5-hydroxymethyl-2-methylpyrimidine diphosphate (R04509, EC 2.7.4.7). Catalysed by hydroxymethylpyrimidine/phosphomethylpyrimidine kinase: D11S_1152.
- Thiamin monophosphate => Thiamin diphosphate. ATP + Thiamin monophosphate <=> ADP + Thiamin diphosphate (R00617, EC 2.7.4.16). Catalysed by thiamine-monophosphate kinase: D11S_0993.
- Thiamin monophosphate => Thiamine. Thiamin monophosphate + H2O <=> Thiamine + Orthophosphate (R02135, EC 3.1.3.100). Catalysed by ribosome biogenesis GTPase / thiamine phosphate phosphatase: D11S_0972.
- 4-Amino-5-hydroxymethyl-2-methylpyrimidine => 4-Amino-2-methyl-5-(phosphooxymethyl)pyrimidine. ATP + 4-Amino-5-hydroxymethyl-2-methylpyrimidine <=> ADP + 4-Amino-2-methyl-5-(phosphooxymethyl)pyrimidine (R03471, EC 2.7.1.49). Catalysed by hydroxymethylpyrimidine/phosphomethylpyrimidine kinase: D11S_1152.
- Thiamin diphosphate => Thiamin monophosphate. Thiamin diphosphate + H2O <=> Thiamin monophosphate + Orthophosphate (R00615, EC 3.6.1.-). Catalysed by ribosome biogenesis GTPase / thiamine phosphate phosphatase: D11S_0972.
- Thiamin diphosphate => Thiamin triphosphate. Thiamin diphosphate + ADP <=> Thiamin triphosphate + AMP (R11319, EC 2.7.4.3). Catalysed by adenylate kinase: D11S_1172.
- D-Glyceraldehyde 3-phosphate + Pyruvate => 1-Deoxy-D-xylulose 5-phosphate. Pyruvate + D-Glyceraldehyde 3-phosphate <=> 1-Deoxy-D-xylulose 5-phosphate + CO2 (R05636, EC 2.2.1.7). Catalysed by 1-deoxy-D-xylulose-5-phosphate synthase: D11S_1286.
- [Enzyme]-cysteine + L-Cysteine => [Enzyme]-S-sulfanylcysteine. [Enzyme]-cysteine + L-Cysteine <=> [Enzyme]-S-sulfanylcysteine + L-Alanine (R07460, EC 2.8.1.7). Catalysed by cysteine desulfurase: D11S_0879.
